Organism: Musca domestica. Proteins placed by automatic annotation (unreviewed entries).

Sub-pathway: IMP from AMP
Step 1 of 1: AMP deaminase (EC 3.5.4.6). Genes: T1PCR1, T1PNB5
  AMP + H2O + H(+) = IMP + NH4(+) [RHEA:14777]

Pathway: IMP biosynthesis via salvage pathway (purine metabolism) in Musca domestica.
